Propanoate degradation in Labedaea rhizosphaerae

Class: Organic acid metabolism. Proteins placed by automatic annotation (unreviewed entries).

Member: aconitate hydratase (EC 4.2.1.3). Genes: EV186_108192 (A0A4R6RY03)
  citrate = D-threo-isocitrate [RHEA:10336]
Member: 3-isopropylmalate dehydratase (EC 4.2.1.33). Genes: leuC (EV186_103464, A0A4R6SC18), leuC (EV186_102349, A0A4R6SHR6)
  (2R,3S)-3-isopropylmalate = (2S)-2-isopropylmalate [RHEA:32287]
